Flower development

Organism: Brassica juncea
Source: Plant Reactome R-BJU-9609102; GO: flower development (GO:0009908)

Inferred computationally, by protein orthology, from the curated rice pathway; names of forms and residue numbers follow that pathway's proteins.

Parent pathway: Reproductive structure development

Steps (the source gives no order):

1. Translocation of FDML1:FDML2 heterodimer
Inputs: FDML1:FDML2 heterodimer
Outputs: FDML1:FDML2 heterodimer
Location: cytosol
Where:
  FDML1:FDML2 heterodimer = complex of Homologues of FDML1, Ghost homologue of FDML2
  Homologues of FDML1 = any of BjuA10g14460S, BjuB02g32230S, BjuA06g26270S, BjuB08g11380S

2. Translocation of Hd3a:14-3-3 protein heterotetramer
Inputs: Hd3a:GF14C heterotetramer
Outputs: Hd3a:GF14C heterotetramer
Location: cytosol
Where:
  Hd3a:GF14C heterotetramer = complex of 2 Homologues of 14-3-3 (LOC_Os02g36974), 2 Ghost homologue of Hd3a
  Homologues of 14-3-3 (LOC_Os02g36974) = any of BjuB05g21670S, BjuA03g30150S, BjuB06g07210S, BjuB08g25590S, BjuB07g28920S, BjuA04g09570S, BjuB01g32520S, BjuA07g16720S, BjuB02g30240S

Genes (13): BjuA03g30150S, BjuA04g09570S, BjuA06g26270S, BjuA07g16720S, BjuA10g14460S, BjuB01g32520S, BjuB02g30240S, BjuB02g32230S, BjuB05g21670S, BjuB06g07210S, BjuB07g28920S, BjuB08g11380S, BjuB08g25590S